Vibrio cholerae O395
====================

Carbohydrate-active enzymes of this genome, by CAZy family (locus or protein name [GenBank protein]).
Taxonomy ID: 345073
Lineage: cellular organisms; Bacteria; Pseudomonadati; Pseudomonadota; Gammaproteobacteria; Vibrionales; Vibrionaceae; Vibrio; Vibrio cholerae
Glycoside Hydrolases (GH) in 35 proteins; GlycosylTransferases (GT) in 23 proteins; Polysaccharide Lyases (PL) in 1 proteins; Carbohydrate Esterases (CE) in 5 proteins; Auxiliary Activitys (AA) in 2 proteins; Carbohydrate-Binding Modules (CBM) in 17 proteins

GH1
  GG844_11235 [QGF31734.1]
GH2
  GG844_14970 [QGF32441.1]
GH3
  GG844_06555 (NagZ) [QGF30842.1]
GH4
  GG844_09930 [QGF31482.1]
GH9
  GG844_06175 [QGF30770.1]
GH13
  GG844_07605 (TreC) [QGF31038.1]
  GG844_01800 [QGF29935.1]
  GG844_04745 [QGF30471.1]
GH18+CBM5
  GG844_00500 [QGF29683.1]
GH19+CBM5
  GG844_06920 [QGF30910.1]
GH20
  GG844_14435 [QGF32336.1]
  GG844_06165 [QGF30768.1]
GH23
  GG844_05490 (MltC) [QGF33274.1]
  GG844_07405 (MltF) [QGF30999.1]
  GG844_06590 (SltY) [QGF30849.1]
GH23+CBM50+CBM50+CBM50
  GG844_14525 [QGF32353.1]
GH24
  GG844_05055 [QGF30530.1]
GH32
  GG844_02840 [QGF30136.1]
GH36
  GG844_11890 [QGF31857.1]
GH73
  GG844_14310 (FlgJ) [QGF32311.1]
GH77
  GG844_00560 (MalQ) [QGF29695.1]
GH94
  GG844_06160 [QGF30767.1]
GH102
  GG844_14880 (MltA) [QGF32423.1]
GH103
  GG844_13135 [QGF32098.1]
GH108
  GG844_09270 [QGF31356.1]
GH186
  GG844_09950 [QGF31485.1]
GHnc
  GG844_04730 [QGF30468.1]
  GG844_10605 [QGF31613.1]
  GG844_13425 (MltG) [QGF32155.1]
  GG844_07790 [QGF31070.1]
GT1
  GG844_15695 [QGF32578.1]
GT2
  GG844_18340 [QGF33056.1]
  GG844_09945 (MdoH) [QGF31484.1]
GT4
  GG844_18495 [QGF33085.1]
  GG844_07660 [QGF31045.1]
  GG844_07685 [QGF31049.1]
GT4+CE4
  GG844_18410 [QGF33070.1]
GT5
  GG844_12060 (GlgA) [QGF31890.1]
GT9
  GG844_18335 [QGF33055.1]
  GG844_18395 (WaaF) [QGF33067.1]
  GG844_18345 [QGF33057.1]
GT19
  GG844_14570 (LpxB) [QGF32362.1]
GT26
  GG844_07695 [QGF31051.1]
GT28
  GG844_15280 (MurG) [QGF32498.1]
GT30
  GG844_18380 [QGF33064.1]
GT32
  GG844_18385 [QGF33065.1]
GT35
  GG844_00565 (GlgP) [QGF29696.1]
GT51
  GG844_16440 [QGF32717.1]
  GG844_06110 (MrcB) [QGF30758.1]
GT119
  GG844_15285 (FtsW) [QGF32499.1]
  GG844_07795 (MrdB) [QGF31071.1]
GT121
  GG844_18400 [QGF33068.1]
GTnc
  GG844_18390 (fragment) [QGF33066.1]
PLnc
  GG844_07705 [QGF31053.1]
CE4+CBM12+CBM12
  GG844_09910 (CoD) [QGF31478.1]
CE9
  GG844_08010 (NagA) [QGF31113.1]
  GG844_12310 (NagA) [QGF31939.1]
CE11
  GG844_15255 (LpxC) [QGF32493.1]
AA10+CBM5
  GG844_05480 [QGF30612.1]
AA10+CBM73
  GG844_02015 (GbpA) [QGF29977.1]
CBM5+CBM73+GH18
  GG844_13120 [QGF32095.1]
CBM5+GH18
  GG844_03040 [QGF30176.1]
CBM40+GH33+CBMnc+GH33
  GG844_12315 [QGF31940.1]
CBM48+GH13
  GG844_01020 (GlgX) [QGF29784.1]
  GG844_00555 (GlgB) [QGF29694.1]
CBM50
  GG844_00275 [QGF29639.1]
  GG844_17680 [QGF32939.1]
  GG844_05770 (NlpD) [QGF30700.1]
CBM50+CBM50+CBM50
  GG844_19050 [QGF33176.1]